Valine, leucine and isoleucine degradation - Candidatus Hydrogenisulfobacillus filiaventi
KEGG pathway hfv00280
Organism: Candidatus Hydrogenisulfobacillus filiaventi (Prokaryotes > Bacteria > Clostridia > Hydrogenisulfobacillus)
Genes are placed on KEGG's reference pathway by orthology. The organism may not use every step.
Class: Metabolism > Amino acid metabolism

[Reactions]
* L-Leucine <=> 4-Methyl-2-oxopentanoate. L-Leucine + 2-Oxoglutarate <=> 4-Methyl-2-oxopentanoate + L-Glutamate (R01090, EC 2.6.1.42). Catalysed by branched-chain amino acid aminotransferase: ilvE (R50_0816), ilvE (R50_2305).
* 4-Methyl-2-oxopentanoate + Thiamin diphosphate => 3-Methyl-1-hydroxybutyl-ThPP. 4-Methyl-2-oxopentanoate + Thiamin diphosphate <=> 3-Methyl-1-hydroxybutyl-ThPP + CO2 (R07601, EC 1.2.4.4). Catalysed by 2-oxoisovalerate dehydrogenase E1 component subunit alpha: bkdAA (R50_2758), bkdAA (R50_2759); 2-oxoisovalerate dehydrogenase E1 component subunit beta: bkdAB (R50_2757).
* 3-Methyl-1-hydroxybutyl-ThPP + Enzyme N6-(lipoyl)lysine <=> [Dihydrolipoyllysine-residue (2-methylpropanoyl)transferase] S-(3-methylbutanoyl)dihydrolipoyllysine + Thiamin diphosphate (R07602, EC 1.2.4.4). Catalysed by 2-oxoisovalerate dehydrogenase E1 component subunit alpha: bkdAA; 2-oxoisovalerate dehydrogenase E1 component subunit beta: bkdAB.
* [Dihydrolipoyllysine-residue (2-methylpropanoyl)transferase] S-(3-methylbutanoyl)dihydrolipoyllysine => 3-Methylbutanoyl-CoA + Enzyme N6-(dihydrolipoyl)lysine. 3-Methylbutanoyl-CoA + Enzyme N6-(dihydrolipoyl)lysine <=> CoA + [Dihydrolipoyllysine-residue (2-methylpropanoyl)transferase] S-(3-methylbutanoyl)dihydrolipoyllysine (R04097, EC 2.3.1.168). Catalysed by 2-oxoisovalerate dehydrogenase E2 component (dihydrolipoyl transacylase): bkdB (R50_2756).
* Enzyme N6-(dihydrolipoyl)lysine => Enzyme N6-(lipoyl)lysine. Enzyme N6-(dihydrolipoyl)lysine + NAD+ <=> Enzyme N6-(lipoyl)lysine + NADH + H+ (R07618, EC 1.8.1.4). Catalysed by dihydrolipoyl dehydrogenase: R50_0569, lpdV (R50_2760).
* L-Leucine <=> 4-Methyl-2-oxopentanoate. L-Leucine + H2O + NAD+ <=> 4-Methyl-2-oxopentanoate + Ammonia + NADH + H+ (R01088, EC 1.4.1.9). Catalysed by leucine dehydrogenase: bcd (R50_1159).
* 3-Methyl-2-oxobutanoic acid + Thiamin diphosphate => 2-Methyl-1-hydroxypropyl-ThPP. 3-Methyl-2-oxobutanoic acid + Thiamin diphosphate <=> 2-Methyl-1-hydroxypropyl-ThPP + CO2 (R07599, EC 1.2.4.4). Catalysed by 2-oxoisovalerate dehydrogenase E1 component subunit alpha: bkdAA; 2-oxoisovalerate dehydrogenase E1 component subunit beta: bkdAB.
* 2-Methyl-1-hydroxypropyl-ThPP + Enzyme N6-(lipoyl)lysine <=> [Dihydrolipoyllysine-residue (2-methylpropanoyl)transferase] S-(2-methylpropanoyl)dihydrolipoyllysine + Thiamin diphosphate (R07600, EC 1.2.4.4). Catalysed by 2-oxoisovalerate dehydrogenase E1 component subunit alpha: bkdAA; 2-oxoisovalerate dehydrogenase E1 component subunit beta: bkdAB.
* (S)-3-Methyl-2-oxopentanoic acid + Thiamin diphosphate => 2-Methyl-1-hydroxybutyl-ThPP. (S)-3-Methyl-2-oxopentanoic acid + Thiamin diphosphate <=> 2-Methyl-1-hydroxybutyl-ThPP + CO2 (R07603, EC 1.2.4.4). Catalysed by 2-oxoisovalerate dehydrogenase E1 component subunit alpha: bkdAA; 2-oxoisovalerate dehydrogenase E1 component subunit beta: bkdAB.
* Enzyme N6-(lipoyl)lysine + 2-Methyl-1-hydroxybutyl-ThPP => [Dihydrolipoyllysine-residue (2-methylpropanoyl)transferase] S-(2-methylbutanoyl)dihydrolipoyllysine + Thiamin diphosphate. 2-Methyl-1-hydroxybutyl-ThPP + Enzyme N6-(lipoyl)lysine <=> [Dihydrolipoyllysine-residue (2-methylpropanoyl)transferase] S-(2-methylbutanoyl)dihydrolipoyllysine + Thiamin diphosphate (R07604, EC 1.2.4.4). Catalysed by 2-oxoisovalerate dehydrogenase E1 component subunit alpha: bkdAA; 2-oxoisovalerate dehydrogenase E1 component subunit beta: bkdAB.
* [Dihydrolipoyllysine-residue (2-methylpropanoyl)transferase] S-(2-methylbutanoyl)dihydrolipoyllysine => (S)-2-Methylbutanoyl-CoA + Enzyme N6-(dihydrolipoyl)lysine. (S)-2-Methylbutanoyl-CoA + Enzyme N6-(dihydrolipoyl)lysine <=> CoA + [Dihydrolipoyllysine-residue (2-methylpropanoyl)transferase] S-(2-methylbutanoyl)dihydrolipoyllysine (R03174, EC 2.3.1.168). Catalysed by 2-oxoisovalerate dehydrogenase E2 component (dihydrolipoyl transacylase): bkdB.
* (S)-2-Methylbutanoyl-CoA => 2-Methylbut-2-enoyl-CoA. (S)-2-Methylbutanoyl-CoA + Acceptor <=> 2-Methylbut-2-enoyl-CoA + Reduced acceptor (R03172, EC 1.3.8.5). Catalysed by short-chain 2-methylacyl-CoA dehydrogenase: acdA (R50_2397).
* [Dihydrolipoyllysine-residue (2-methylpropanoyl)transferase] S-(2-methylpropanoyl)dihydrolipoyllysine => 2-Methylpropanoyl-CoA + Enzyme N6-(dihydrolipoyl)lysine. 2-Methylpropanoyl-CoA + Enzyme N6-(dihydrolipoyl)lysine <=> CoA + [Dihydrolipoyllysine-residue (2-methylpropanoyl)transferase] S-(2-methylpropanoyl)dihydrolipoyllysine (R02662, EC 2.3.1.168). Catalysed by 2-oxoisovalerate dehydrogenase E2 component (dihydrolipoyl transacylase): bkdB.
* 2-Methylpropanoyl-CoA => 2-Methylprop-2-enoyl-CoA. 2-Methylpropanoyl-CoA + Acceptor <=> 2-Methylprop-2-enoyl-CoA + Reduced acceptor (R02661, EC 1.3.8.5). Catalysed by short-chain 2-methylacyl-CoA dehydrogenase: acdA.
* L-Valine <=> 3-Methyl-2-oxobutanoic acid. L-Valine + 2-Oxoglutarate <=> 3-Methyl-2-oxobutanoic acid + L-Glutamate (R01214, EC 2.6.1.42). Catalysed by branched-chain amino acid aminotransferase: ilvE.
* L-Valine <=> 3-Methyl-2-oxobutanoic acid. L-Valine + H2O + NAD+ <=> 3-Methyl-2-oxobutanoic acid + Ammonia + NADH + H+ (R01434, EC 1.4.1.9). Catalysed by leucine dehydrogenase: bcd.
* L-Isoleucine <=> (S)-3-Methyl-2-oxopentanoic acid. L-Isoleucine + 2-Oxoglutarate <=> (S)-3-Methyl-2-oxopentanoic acid + L-Glutamate (R02199, EC 2.6.1.42). Catalysed by branched-chain amino acid aminotransferase: ilvE.
* L-3-Aminoisobutanoate <=> (S)-Methylmalonate semialdehyde. L-3-Aminoisobutanoate + 2-Oxoglutarate <=> (S)-Methylmalonate semialdehyde + L-Glutamate (R04188, EC 2.6.1.22). Catalysed by 4-aminobutyrate aminotransferase / (S)-3-amino-2-methylpropionate transaminase / 5-aminovalerate transaminase: gabT (R50_1392).

[Other genes on the map]
* PGD (R50_2298): 6-phosphogluconate dehydrogenase
